Organism: Medicago truncatula

Inferred computationally, by protein orthology, from the curated rice pathway; names of forms and residue numbers follow that pathway's proteins.

Steps:

Step 1. 3-phosphoshikimate 1-carboxyvinyltransferase
Inputs: IPPP + FAPP
Outputs: geranylgeranyl diphosphate + PPi
Location: plastid stroma
Catalysed by: 3-phosphoshikimate 1-carboxyvinyltransferase, geranylgeranyl diphosphate synthase activity (EC 2.5.1.29)
Where:
  IPPP = isopentenyl diphosphate(3-)
  FAPP = 2-trans,6-trans-farnesyl diphosphate(3-)
  geranylgeranyl diphosphate = 2-trans,6-trans,10-trans-geranylgeranyl diphosphate
  3-phosphoshikimate 1-carboxyvinyltransferase = any of LOC11424569, LOC25495171

Members (2): LOC11424569, LOC25495171

Pathway: Geranylgeranyldiphosphate biosynthesis II (plastidic)
Plant Reactome R-MTR-1119545; GO: geranylgeranyl diphosphate biosynthetic process (GO:0033386)

Parent pathway: Secondary metabolism